Selenocompound metabolism in Muribaculaceae bacterium sp2 (metagenomic species pangenome msp_0653)
Subsystem of Gut microbiome atlas model msp_0653, a genome-scale metabolic model of Muribaculaceae bacterium sp2 (metagenomic species pangenome msp_0653). It holds 5 reactions.
The model file names no subsystems; reactions are grouped by the subsystem or pathway that their identifiers have in BiGG, VMH, KEGG or MetaCyc, so a group may be only a fragment of its pathway.

- Selenocysteine + O-Succinylhomoserine <-> Succinate + H+ + Selenocystathionine in the cytosol. O-Succinyl-L-homoserine succinate-lyase (adding cysteine) (EC 2.5.1.48), no gene assigned.
- H2O + Selenocystathionine -> NH3 + Pyruvate + Selenohomocysteine in the cytosol. Selenocystathionine L-homocysteine-lyase (deaminating) (EC 4.4.1.8), no gene assigned.
- Selenocysteine + O-Phosphorylhomoserine <-> Phosphate + H+ + Selenocystathionine in the cytosol. O-Phosphorylhomoserine succinate-lyase (adding cysteine) (EC 2.5.1.48), no gene assigned.
- 3 NADPH + 3 H+ + Selenite -> 3 H2O + 3 NADP + Selenide in the cytosol. Hydrogen selenide:NADP+ oxidoreductase (EC 1.8.1.-), no gene assigned.
- H2O + ATP + Selenide <-> Phosphate + AMP + 2 H+ + Selenophosphate in the cytosol. ATP:selenide, water phosphotransferase (EC 2.7.9.3), no gene assigned.